# Vesicle trafficking > exocytic trafficking > Exocyst complex > component EXO70

Organism: Trifolium pratense
Source: MapMan bin assignment (PLAZA 5.0)

Genes assigned to this bin (23):
TPR.G34300, TPR.G8171, TPR.G17762, TPR.G16755, TPR.G27406, TPR.G8555, TPR.G27412, TPR.G33443, TPR.G12055, TPR.G13114, TPR.G37742, TPR.G27408, TPR.G19209, TPR.G27407, TPR.G8898, TPR.G25703, TPR.G12259, TPR.G2785, TPR.G27413, TPR.G15719, TPR.G40854, TPR.G36656, TPR.G16260

Identifier: 22.5.1.1
Parent bin: Vesicle trafficking > exocytic trafficking > Exocyst complex
